Ribosome 30S subunit in Staphylothermus hellenicus DSM 12710

Genome GCF_000092465.1 (Crenarchaeota); 15 of 21 orthologous groups present.

- RpsB, Ribosomal protein S2 (COG0052): SHELL_RS08135 (WP_013143929.1, 219 aa)
- RpsC, Ribosomal protein S3 (COG0092): SHELL_RS07065 (WP_013143724.1, 225 aa)
- RpsD, Ribosomal protein S4 or related protein (COG0522): SHELL_RS08170 (WP_013143936.1, 168 aa)
- RpsE, Ribosomal protein S5 (COG0098): SHELL_RS06995 (WP_013143710.1, 214 aa)
- RpsG, Ribosomal protein S7 (COG0049): SHELL_RS08195 (WP_052833695.1, 197 aa)
- RpsH, Ribosomal protein S8 (COG0096): SHELL_RS07020 (WP_013143715.1, 133 aa)
- RpsI, Ribosomal protein S9 (COG0103): SHELL_RS08145 (WP_013143931.1, 137 aa)
- RpsJ, Ribosomal protein S10 (COG0051): SHELL_RS08185 (WP_013143938.1, 103 aa)
- RpsK, Ribosomal protein S11 (COG0100): SHELL_RS08165 (WP_011839106.1, 133 aa)
- RpsL, Ribosomal protein S12 (COG0048): SHELL_RS08205 (WP_013143942.1, 147 aa)
- RpsM, Ribosomal protein S13 (COG0099): SHELL_RS08175 (WP_052833694.1, 151 aa)
- RpsN, Ribosomal protein S14 (COG0199): SHELL_RS07025 (WP_013143716.1, 54 aa)
- RpsO, Ribosomal protein S15P/S13E (COG0184): SHELL_RS08030 (WP_013143908.1, 154 aa)
- RpsQ, Ribosomal protein S17 (COG0186): SHELL_RS07050 (WP_052833679.1, 117 aa)
- RpsS, Ribosomal protein S19 (COG0185): SHELL_RS07075 (WP_013143726.1, 143 aa)
Not found in this genome: RpsA (COG0539), RpsF (COG0360), RpsP (COG0228), RpsR (COG0238), RpsT (COG0268), RpsU (COG0828)
